# Circadian rhythm - fly - Contarinia nasturtii (swede midge)
KEGG pathway cns04711
Organism: Contarinia nasturtii (swede midge) (Eukaryotes > Animals > Insects > Diptera)
Projected from a reference pathway through KEGG orthologs, so not all of it need apply to this organism.
Class: Organismal Systems > Environmental adaptation

Interactions and regulation (reference wiring, genes placed by orthology)
Key: -> activation, -| inhibition, => induced expression, =| repressed expression, --- binding, -+- dissociation, ..> indirect effect, -/- lost interaction, ... state change.
The complex of dco + Bdbt phosphorylates per
per -> the complex of tim + dco + per
the complex of tim + dco + per ... the complex of dco + per + tim
the complex of dco + per + tim ... the complex of dco + per
the complex of dco + per -| 116337711 [ARNTL]
116337711 [ARNTL] => per; cwo; vri; Pdp1; tim
Pdp1 => 116337711 [ARNTL]
vri =| 116337711 [ARNTL]
tim -> the complex of tim + dco + per
the complex of Lsm12a/116338630 [LSM12] + 116342426 [ATXN2] + 116350567 [TYF] -> per (indirect effect)
sgg phosphorylates tim

Genes
dco (116337353): discs overgrown protein kinase [K08960; EC 2.7.11.1]
Bdbt (116352661): uncharacterized protein LOC116352661 [K27238]
per (116339486): period circadian protein isoform X1 [K02633]
Lsm12a (116344741): protein LSM12 homolog A [K23643]
116338630: protein LSM12 homolog A-like isoform X1 [K23643]
116342426: ataxin-2 homolog [K23625]
116350567: putative mediator of RNA polymerase II transcription subunit 26 isoform X1 [K23644]
tim (116337047): protein timeless isoform X1 [K12074]
116337711: aryl hydrocarbon receptor nuclear translocator-like protein 1 isoform X1 [K02296]
cwo (116337796): transcription factor cwo [K27237]
vri (116352168): putative uncharacterized protein DDB_G0277255 [K12114]
Pdp1 (116338827): hepatic leukemia factor isoform X1 [K09057]
sgg (116343022): glycogen synthase kinase-3 beta isoform X1 [K03083; EC 2.7.11.26]
